Pathway: Biotin metabolism - Stygiolobus azoricus
KEGG pathway sazo00780
Organism: Stygiolobus azoricus (Prokaryotes > Archaea > Thermoproteota > Stygiolobus)
Projected from a reference pathway through KEGG orthologs, so not all of it need apply to this organism.
Class: Metabolism > Metabolism of cofactors and vitamins

[Reactions]
* 3-Ketoglutaryl-[acp] methyl ester => 3-Hydroxyglutaryl-[acp] methyl ester. 3-Ketoglutaryl-[acp] methyl ester + NADPH + H+ <=> 3-Hydroxyglutaryl-[acp] methyl ester + NADP+ (R10116, EC 1.1.1.100). Catalysed by 3-oxoacyl-[acyl-carrier protein] reductase: D1868_00715, D1868_03555, D1868_04285.
* 3-Ketopimeloyl-[acp] methyl ester => 3-Hydroxypimeloyl-[acp] methyl ester. 3-Ketopimeloyl-[acp] methyl ester + NADPH + H+ <=> 3-Hydroxypimeloyl-[acp] methyl ester + NADP+ (R10120, EC 1.1.1.100). Catalysed by 3-oxoacyl-[acyl-carrier protein] reductase: D1868_00715, D1868_03555, D1868_04285.
* Biotin => Biotinyl-5'-AMP. ATP + Biotin <=> Diphosphate + Biotinyl-5'-AMP (R01074, EC 6.3.4.15). Catalysed by BirA family transcriptional regulator, biotin operon repressor / biotin---[acetyl-CoA-carboxylase] ligase: D1868_05590.
* Biotinyl-5'-AMP => Holo-[carboxylase]. Biotinyl-5'-AMP + Apo-[carboxylase] <=> AMP + Holo-[carboxylase] (R05145, EC 6.3.4.15). Catalysed by BirA family transcriptional regulator, biotin operon repressor / biotin---[acetyl-CoA-carboxylase] ligase: D1868_05590.
